Organism: Caproicibacter fermentans 7D4C2, genome GCF_014303955.1 (Clostridia); 4 of 15 orthologous groups of one pathway present.

- NuoG, NADH dehydrogenase/NADH:ubiquinone oxidoreductase 75 kD subunit (chain G) (COG1034; EC 7.1.1.2): HCR03_RS14545 (WP_187034982.1, 405 aa)
  a ubiquinone + NADH + 5 H(+)(in) = a ubiquinol + NAD(+) + 4 H(+)(out)
- NuoI, Formate hydrogenlyase subunit 6/NADH:ubiquinone oxidoreductase 23 kD subunit (chain I) (COG1143; EC 7.1.1.2): HCR03_RS08270 (WP_066644927.1, 54 aa), HCR03_RS18695 (WP_066643088.1, 264 aa), HCR03_RS19740 (WP_228725137.1, 168 aa)
  a ubiquinone + NADH + 5 H(+)(in) = a ubiquinol + NAD(+) + 4 H(+)(out)
- NuoF, NADH:ubiquinone oxidoreductase, NADH-binding 51 kD subunit (chain F) (COG1894; EC 7.1.1.2): HCR03_RS14555 (WP_228724977.1, 567 aa)
  a ubiquinone + NADH + 5 H(+)(in) = a ubiquinol + NAD(+) + 4 H(+)(out)
- NuoE, NADH:ubiquinone oxidoreductase 24 kD subunit (chain E) (COG1905; EC 7.1.1.2): HCR03_RS14560 (WP_187034986.1, 160 aa)
  a ubiquinone + NADH + 5 H(+)(in) = a ubiquinol + NAD(+) + 4 H(+)(out)
Not found in this genome: NuoB (COG0377), NuoD (COG0649), NuoK (COG0713), NuoA (COG0838), NuoJ (COG0839), NuoC (COG0852), NuoH (COG1005), NuoN (COG1007), NuoM (COG1008), NuoL (COG1009), NDUFA12 (COG3761)

Pathway or system: NADH dehydrogenase.
